A KEGG organism pathway
Organism: Allofrancisella heilbronnii W12-1067
Projected from a reference pathway through KEGG orthologs, so not all of it need apply to this organism.
Only part of this genome's gene assignments is listed here.

Reactions
D-Glyceraldehyde 3-phosphate <=> Glycerone phosphate (R01015, EC 5.3.1.1). Catalysed by triosephosphate isomerase (TIM): tpiA (FRA_07710).

Name of this pathway: Fructose and mannose metabolism - Allofrancisella heilbronnii W12-1067
KEGG pathway ahei00051
Class: Metabolism > Carbohydrate metabolism
